Organism: Candidatus Viridilinea mediisalina. Proteins placed by automatic annotation (unreviewed entries).

Sub-pathway: protein N(6)-(lipoyl)lysine from octanoyl-[acyl-carrier-protein]
Step 1 of 2: lipoyl(octanoyl) transferase (EC 2.3.1.181). Genes: lipB (CJ255_14180, A0A2A6RHQ8)
  octanoyl-[ACP] + L-lysyl-[protein] = N(6)-octanoyl-L-lysyl-[protein] + holo-[ACP] + H(+) [RHEA:17665]
Step 2 of 2: lipoyl synthase (EC 2.8.1.8). Genes: lipA (CJ255_14175, A0A2A6RH10)
  [[Fe-S] cluster scaffold protein carrying a second [4Fe-4S](2+) cluster] + N(6)-octanoyl-L-lysyl-[protein] + 2 oxidized [2Fe-2S]-[ferredoxin] + 2 S-adenosyl-L-methionine + 4 H(+) = [[Fe-S] cluster scaffold protein] + N(6)-[(R)-dihydrolipoyl]-L-lysyl-[protein] + 4 Fe(3+) + 2 hydrogen sulfide + 2 5'-deoxyadenosine + 2 L-methionine + 2 reduced [2Fe-2S]-[ferredoxin] [RHEA:16585]

Pathway: protein lipoylation via endogenous pathway (protein modification) in Candidatus Viridilinea mediisalina.
